Thiamine diphosphate biosynthesis in Aeromicrobium piscarium

Class: Cofactor biosynthesis. Proteins placed by automatic annotation (unreviewed entries).

Sub-pathway: 4-amino-2-methyl-5-diphosphomethylpyrimidine from 5-amino-1-(5-phospho-D-ribosyl)imidazole
Step 2 of 3: hydroxymethylpyrimidine kinase (EC 2.7.1.49); phosphooxymethylpyrimidine kinase (EC 2.7.4.7). Genes: thiD (FNM00_03410, A0A554SGN8)
  4-amino-5-hydroxymethyl-2-methylpyrimidine + ATP = 4-amino-2-methyl-5-(phosphooxymethyl)pyrimidine + ADP + H(+) [RHEA:23096]
  4-amino-2-methyl-5-(phosphooxymethyl)pyrimidine + ATP = 4-amino-2-methyl-5-(diphosphooxymethyl)pyrimidine + ADP [RHEA:19893]

Sub-pathway: 4-methyl-5-(2-phosphoethyl)-thiazole from 5-(2-hydroxyethyl)-4-methylthiazole
Step 1 of 1: hydroxyethylthiazole kinase (EC 2.7.1.50). Genes: thiM (FNM00_03420, A0A554SGL9)
  5-(2-hydroxyethyl)-4-methylthiazole + ATP = 4-methyl-5-(2-phosphooxyethyl)-thiazole + ADP + H(+) [RHEA:24212]

Sub-pathway: thiamine phosphate from 4-amino-2-methyl-5-diphosphomethylpyrimidine and 4-methyl-5-(2-phosphoethyl)-thiazole
Step 1 of 1: thiamine phosphate synthase (EC 2.5.1.3). Genes: thiE (FNM00_17485, A0A554RJP6)
  2-[(2R,5Z)-2-carboxy-4-methylthiazol-5(2H)-ylidene]ethyl phosphate + 4-amino-2-methyl-5-(diphosphooxymethyl)pyrimidine + 2 H(+) = thiamine phosphate + CO2 + diphosphate [RHEA:47844]
  4-methyl-5-(2-phosphooxyethyl)-thiazole + 4-amino-2-methyl-5-(diphosphooxymethyl)pyrimidine + H(+) = thiamine phosphate + diphosphate [RHEA:22328]
  2-(2-carboxy-4-methylthiazol-5-yl)ethyl phosphate + 4-amino-2-methyl-5-(diphosphooxymethyl)pyrimidine + 2 H(+) = thiamine phosphate + CO2 + diphosphate [RHEA:47848]
Step 1 of 1: thiamine phosphate synthase (EC 2.5.1.3). Genes: thiE (FNM00_03415, A0A554SGK5)
  2-(2-carboxy-4-methylthiazol-5-yl)ethyl phosphate + 4-amino-2-methyl-5-(diphosphooxymethyl)pyrimidine + 2 H(+) = thiamine phosphate + CO2 + diphosphate [RHEA:47848]
  4-methyl-5-(2-phosphooxyethyl)-thiazole + 4-amino-2-methyl-5-(diphosphooxymethyl)pyrimidine + H(+) = thiamine phosphate + diphosphate [RHEA:22328]
  2-[(2R,5Z)-2-carboxy-4-methylthiazol-5(2H)-ylidene]ethyl phosphate + 4-amino-2-methyl-5-(diphosphooxymethyl)pyrimidine + 2 H(+) = thiamine phosphate + CO2 + diphosphate [RHEA:47844]

Sub-pathway: thiamine diphosphate from thiamine phosphate
Step 1 of 1: thiamine-phosphate kinase (EC 2.7.4.16). Genes: thiL (FNM00_14940, A0A554RVR6)
  thiamine phosphate + ATP = thiamine diphosphate + ADP [RHEA:15913]

Not placed at a step:
Member: glycine oxidase (EC 1.4.3.19). Genes: thiO (FNM00_17490, A0A554RJP5)
  glycine + O2 + H2O = glyoxylate + H2O2 + NH4(+) [RHEA:11532]
Member: thiazole synthase (EC 2.8.1.10). Genes: thiG (FNM00_17500, A0A554RK18)
  [ThiS sulfur-carrier protein]-C-terminal-Gly-aminoethanethioate + 2-iminoacetate + 1-deoxy-D-xylulose 5-phosphate = [ThiS sulfur-carrier protein]-C-terminal Gly-Gly + 2-[(2R,5Z)-2-carboxy-4-methylthiazol-5(2H)-ylidene]ethyl phosphate + 2 H2O + H(+) [RHEA:26297]
